Amino sugar and nucleotide sugar metabolism in unclassified Lachnospiraceae (metagenomic species pangenome msp_0365)
Subsystem of Gut microbiome atlas model msp_0365, a genome-scale metabolic model of unclassified Lachnospiraceae (metagenomic species pangenome msp_0365). It holds 14 reactions.
The model file names no subsystems; reactions are grouped by the subsystem or pathway that their identifiers have in BiGG, VMH, KEGG or MetaCyc, so a group may be only a fragment of its pathway.

1. Hexosaminidase, EC 3.2.1.52
   H2O + Chitobiose → 2 N-Acetyl-D-glucosamine  (cytosol)

2. Protein-N(pai)-phosphohistidine:sugar N(pai)-phosphotransferase, EC 2.7.1.69
   H+ + N-Acetyl-D-glucosamine + Protein N-pros-phosphohistidine → N-Acetyl-D-glucosamine 6-phosphate + Protein histidine  (cytosol)

3. N-Acetyl-D-glucosamine-6-phosphate amidohydrolase, EC 3.5.1.25
   H2O + N-Acetyl-D-glucosamine 6-phosphate → Acetate + D-Glucosamine phosphate  (cytosol)

4. D-Glucosamine-6-phosphate ketol-isomerase(deaminating), EC 3.5.99.6
   H2O + D-Glucosamine phosphate ⇌ NH3 + D-fructose-6-phosphate  (cytosol)

5. D-Glucosamine 1-phosphate 1,6-phosphomutase, EC 5.4.2.10, 5.4.2.2
   D-Glucosamine1-phosphate ⇌ D-Glucosamine phosphate  (cytosol)

6. N-Acetyl-D-glucosamine 6-phosphate 2-epimerase, EC 5.1.3.9
   N-Acetyl-D-glucosamine 6-phosphate ⇌ N-Acetylmannosamine 6-phosphate  (cytosol)

7. Protein-N(pai)-phosphohistidine:sugar N(pai)-phosphotransferase, EC 2.7.1.69
   N-Acetylmuramate + Protein N-pros-phosphohistidine ⇌ Protein histidine + MurNAc 6-phosphate  (cytosol)

8. N-Acetylneuraminate pyruvate-lyase, EC 4.1.3.3
   Neu5Ac ⇌ Pyruvate + N-Acetyl-D-mannosamine  (cytosol)

9. Acetyl-CoA:D-glucosamine-1-phosphate N-acetyltransferase, EC 2.3.1.157, 2.3.1.4
   Acetyl-CoA + D-Glucosamine1-phosphate → CoA + H+ + N-Acetyl-D-glucosamine1-phosphate  (cytosol)

10. UTP:N-acetyl-alpha-D-glucosamine-1-phosphate uridylyltransferase, EC 2.7.7.23
   UTP + N-Acetyl-D-glucosamine1-phosphate ⇌ PPi + UDP-N-acetylglucosamine  (cytosol)

11. Phosphoenolpyruvate:UDP-N-acetyl-D-glucosamine, EC 2.5.1.7
   UDP-N-acetylglucosamine + Phosphoenolpyruvate ⇌ Phosphate + H+ + UDP-N-acetylglucosamine enolpyruvate  (cytosol)

12. UDP-N-acetylmuramate:NADP+ oxidoreductase, EC 1.1.1.158
   NADH + H+ + UDP-N-acetylglucosamine enolpyruvate → NAD + UDP-MurNAc  (cytosol)

13. UDP-N-acetylmuramate:NADP+ oxidoreductase, EC 1.1.1.158
   NADPH + H+ + UDP-N-acetylglucosamine enolpyruvate → NADP + UDP-MurNAc  (cytosol)

14. rxn07474, EC 2.6.1.-
   2-Oxoglutarate + UDP-L-Ara4N → L-Glutamate + UDP-L-Ara4O  (cytosol)